Mismatch repair - Acinetobacter suaedae
KEGG pathway asue03430
Organism: Acinetobacter suaedae (Prokaryotes > Bacteria > other Gammaproteobacteria > Acinetobacter)
Derived from the reference map by orthology, which does not show that the pathway is active here.
Only part of this genome's gene assignments is listed here.
Class: Genetic Information Processing > Replication and repair

## Genes
  ligA (F2A31_11810): DNA ligase (NAD+) [K01972; EC 6.5.1.2]
  dnaE (F2A31_06835): DNA polymerase III subunit alpha [K02337; EC 2.7.7.7]
  holA (F2A31_12975): DNA polymerase III subunit delta [K02340; EC 2.7.7.7]
  ssb (F2A31_00880): single-strand DNA-binding protein [K03111]
  mutS (F2A31_05300): DNA mismatch repair protein MutS [K03555]
  mutL (F2A31_09545): DNA mismatch repair protein MutL [K03572]
  recJ (F2A31_00755): single-stranded-DNA-specific exonuclease [K07462; EC 3.1.-.-]
  dnaQ (F2A31_10115): ribonuclease HI / DNA polymerase III subunit epsilon [K14159; EC 3.1.26.4, 2.7.7.7]
